Glutathione biosynthesis in Zasmidium cellare ATCC 36951

Class: Sulfur metabolism. Proteins placed by automatic annotation (unreviewed entries).

Sub-pathway: glutathione from L-cysteine and L-glutamate
Step 1 of 2: glutamate--cysteine ligase (EC 6.3.2.2). Genes: M409DRAFT_27263 (A0A6A6C7T2)
  L-cysteine + L-glutamate + ATP = gamma-L-glutamyl-L-cysteine + ADP + phosphate + H(+) [RHEA:13285]
Step 2 of 2: glutathione synthase (EC 6.3.2.3). Genes: M409DRAFT_70757 (A0A6A6BYJ0), M409DRAFT_17085 (A0A6A6D3V5)
  gamma-L-glutamyl-L-cysteine + glycine + ATP = glutathione + ADP + phosphate + H(+) [RHEA:13557]

Not placed at a step:
Other members. Genes: M409DRAFT_20279 (A0A6A6CS12)
